Riboflavin biosynthesis in Chloroflexus aurantiacus J-10-fl

Class: Cofactor biosynthesis. Proteins placed by automatic annotation (unreviewed entries).

Sub-pathway: 2-hydroxy-3-oxobutyl phosphate from D-ribulose 5-phosphate
Step 1 of 1: 3,4-dihydroxy-2-butanone-4-phosphate synthase (EC 4.1.99.12); GTP cyclohydrolase II (EC 3.5.4.25). Genes: ribBA (Caur_2201, A9WFR0)
  D-ribulose 5-phosphate = (2S)-2-hydroxy-3-oxobutyl phosphate + formate + H(+) [RHEA:18457]
  GTP + 4 H2O = 2,5-diamino-6-hydroxy-4-(5-phosphoribosylamino)-pyrimidine + formate + 2 phosphate + 3 H(+) [RHEA:23704]

Sub-pathway: 5-amino-6-(D-ribitylamino)uracil from GTP
Step 1 of 4: GTP cyclohydrolase II (EC 3.5.4.25). Genes: ribA (Caur_0359, A9WDK3)
  GTP + 4 H2O = 2,5-diamino-6-hydroxy-4-(5-phosphoribosylamino)-pyrimidine + formate + 2 phosphate + 3 H(+) [RHEA:23704]
Step 2 of 4: diaminohydroxyphosphoribosylaminopyrimidine deaminase (EC 3.5.4.26); 5-amino-6-(5-phosphoribosylamino)uracil reductase (EC 1.1.1.193). Genes: Caur_2199 (A9WFQ8)
  2,5-diamino-6-hydroxy-4-(5-phosphoribosylamino)-pyrimidine + H2O + H(+) = 5-amino-6-(5-phospho-D-ribosylamino)uracil + NH4(+) [RHEA:21868]
  5-amino-6-(5-phospho-D-ribitylamino)uracil + NADP(+) = 5-amino-6-(5-phospho-D-ribosylamino)uracil + NADPH + H(+) [RHEA:17845]

Not placed at a step:
Other members. Genes: Caur_0157 (A9WC18)
